Organism: Pollutimonas thiosulfatoxidans. Proteins placed by automatic annotation (unreviewed entries).

Sub-pathway: L-glutamate from L-proline
Step 2 of 2: L-glutamate gamma-semialdehyde dehydrogenase (EC 1.2.1.88); proline dehydrogenase (EC 1.5.5.2). Genes: putA (CKA81_03850, A0A410G9X8), putA (CKA81_16780, A0A410GGB8)
  L-glutamate 5-semialdehyde + NAD(+) + H2O = L-glutamate + NADH + 2 H(+) [RHEA:30235]
  L-proline + a quinone = (S)-1-pyrroline-5-carboxylate + a quinol + H(+) [RHEA:23784]

Pathway: L-proline degradation into L-glutamate (amino-acid degradation) in Pollutimonas thiosulfatoxidans.
